MapMan bin: Polyamine metabolism > polyamine degradation > FAD-dependent polyamine oxidase activities > polyamine oxidase (PAO5)
Species: Vanilla planifolia
Database: MapMan bin assignment (PLAZA 5.0)
Identifier: 8.5.2.3
Parent bin: Polyamine metabolism > polyamine degradation > FAD-dependent polyamine oxidase activities

Genes assigned to this bin (1):
- HPP92_024007
